Amino sugar and nucleotide sugar metabolism in Candidatus Methanomethylophilus alvus / Methanoculleus sp. CAG:1088 (metagenomic species pangenome msp_1018)
Subsystem of Gut microbiome atlas model msp_1018, a genome-scale metabolic model of Candidatus Methanomethylophilus alvus / Methanoculleus sp. CAG:1088 (metagenomic species pangenome msp_1018). It holds 11 reactions.
The model file names no subsystems; reactions are grouped by the subsystem or pathway that their identifiers have in BiGG, VMH, KEGG or MetaCyc, so a group may be only a fragment of its pathway.

reaction | equation | compartment | EC | gene rule | PMID
Hexosaminidase | H2O + Chitobiose -> 2 N-Acetyl-D-glucosamine | cytosol | 3.2.1.52 | - | -
ATP:D-glucosamine phosphotransferase | ATP + GLUM -> ADP + D-Glucosamine phosphate | cytosol | 2.7.1.1, 2.7.1.8 | - | -
D-Glucosamine 1-phosphate 1,6-phosphomutase | D-Glucosamine1-phosphate <-> D-Glucosamine phosphate | cytosol | 5.4.2.10, 5.4.2.2 | - | -
CDPglucose 4,6-hydro-lyase | CDP-glucose -> H2O + CDP-4-dehydro-6-deoxy-D-glucose | cytosol | 4.2.1.45 | - | -
Acetyl-CoA:D-glucosamine-1-phosphate N-acetyltransferase | Acetyl-CoA + D-Glucosamine1-phosphate -> CoA + H+ + N-Acetyl-D-glucosamine1-phosphate | cytosol | 2.3.1.157, 2.3.1.4 | - | -
UTP:N-acetyl-alpha-D-glucosamine-1-phosphate uridylyltransferase | UTP + N-Acetyl-D-glucosamine1-phosphate <-> PPi + UDP-N-acetylglucosamine | cytosol | 2.7.7.23 | - | -
UDP-N-acetyl-D-glucosamine 2-epimerase | UDP-N-acetylglucosamine <-> UDP-N-acetyl-D-mannosamine | cytosol | 5.1.3.14 | - | -
rxn01953 | H2O + UDP-N-acetyl-D-mannosamine -> UDP + N-Acetyl-D-mannosamine | cytosol | 3.1.4.-, 5.1.3.14 | - | -
Phosphoenolpyruvate:UDP-N-acetyl-D-glucosamine | UDP-N-acetylglucosamine + Phosphoenolpyruvate <-> Phosphate + H+ + UDP-N-acetylglucosamine enolpyruvate | cytosol | 2.5.1.7 | - | -
UDP-N-acetylmuramate:NADP+ oxidoreductase | NADPH + H+ + UDP-N-acetylglucosamine enolpyruvate -> NADP + UDP-MurNAc | cytosol | 1.1.1.158 | - | -
rxn07474 | 2-Oxoglutarate + UDP-L-Ara4N -> L-Glutamate + UDP-L-Ara4O | cytosol | 2.6.1.- | - | -